Organism: Arabidopsis thaliana
Source: MapMan bin assignment (MapMan store resource 532)

Polygalacturonase activities (9):
PG1, QRT3, PGAZAT, PG2, ADPG1, QRT2, AT4G20040, JP630, AT3G26610

Pectate lyase (24):
AT1G04680, AT1G11920, AT1G30350, AT1G67750, AT2G02720, AT3G01270, AT3G07010, AT3G24230, AT3G24670, AT3G27400, AT3G53190, AT4G13210, AT4G13710, AT4G22090, AT4G24780, AT59, AT5G04310, AT5G09280, AT5G15110, AT5G48900, AT5G55720, AT5G63180, PMR6, RHS14

Lyase (12):
- AT1G17150 (Pectin lyase-like superfamily protein)
- AT1G43080 (Pectin lyase-like superfamily protein)
- AT1G43090 (Pectin lyase-like superfamily protein)
- AT1G43100 (Pectin lyase-like superfamily protein)
- AT1G78400 (Pectin lyase-like superfamily protein)
- AT2G15450 (Pectin lyase-like superfamily protein)
- AT2G15460 (Pectin lyase-like superfamily protein)
- AT2G15470 (Pectin lyase-like superfamily protein)
- AT2G26620 (Pectin lyase-like superfamily protein)
- AT2G33160 (glycoside hydrolase family 28 protein / polygalacturonase (pectinase) family protein)
- AT2G40310 (Pectin lyase-like superfamily protein)
- AT4G13760 (Pectin lyase-like superfamily protein)

Acetylation (20):
- AT1G09550 (Pectinacetylesterase family protein)
- AT1G57590 (Pectinacetylesterase family protein)
- AT2G46930 (Pectinacetylesterase family protein)
- AT3G05910 (Pectinacetylesterase family protein)
- AT3G09405 (Pectinacetylesterase family protein)
- AT3G09410 (Pectinacetylesterase family protein)
- AT3G62060 (Pectinacetylesterase family protein)
- AT4G19410 (Pectinacetylesterase family protein)
- AT4G19420 (Pectinacetylesterase family protein)
- AT5G06700 (trichome birefringence-like protein (DUF828))
- AT5G23870 (Pectinacetylesterase family protein)
- AT5G26670 (Pectinacetylesterase family protein)
- AT5G45280 (Pectinacetylesterase family protein)
- PMR5 (Pmr5/Cas1p GDSL/SGNH-like acyl-esterase family protein (DUF828))
- TBL1 (trichome birefringence-like protein (DUF828))
- TBL2 (trichome birefringence-like protein (DUF828))
- TBL4 (TRICHOME BIREFRINGENCE-LIKE 4)
- TBL45 (TRICHOME BIREFRINGENCE-LIKE 45)
- TBL5 (TRICHOME BIREFRINGENCE-LIKE 5)
- TBL6 (TRICHOME BIREFRINGENCE-LIKE 6)

Adhesion (19):
AT5G35570, AT1G38065, AT1G35510, GAUT9, AT2G24290, AT2G32580, NKS1, TSD2, QUA1, AT3G54100, AT1G05070, QUL1, AT1G38131, AT1G14970, AT2G37980, QUL2, AT2G01480, FRB1, AT4G04360

MapMan bin: Cell wall organisation > pectin > modification and degradation
Identifier: 21.3.5
Parent bin: Cell wall organisation > pectin
Child terms with annotated genes: Cell wall organisation > pectin > modification and degradation > polygalacturonase activities (9); Cell wall organisation > pectin > modification and degradation > pectate lyase (24); Cell wall organisation > pectin > modification and degradation > pectin lyase (12); Cell wall organisation > pectin > modification and degradation > pectin acetylation (20); Cell wall organisation > pectin > modification and degradation > pectin-dependent cell adhesion (19)
